# Lipopolysaccharide biosynthesis - Litorimonas sp. RW-G-Af-16
KEGG pathway lij00540
Organism: Litorimonas sp. RW-G-Af-16 (Prokaryotes > Bacteria > Alphaproteobacteria > Litorimonas)
The steps and any description are KEGG's general ones. This genome's genes are matched to them by orthology.
Only part of this genome's gene assignments is listed here.
Class: Metabolism > Glycan biosynthesis and metabolism

Lipopolysaccharide (LPS) is the major component of the outer membrane of Gram-negative bacteria consisting of three domains: a hydrophobic anchor called lipid A, a non-repeating core oligosaccharide (OS) and a repetitive glycan polymer called O-antigen or O-polysaccharide (O-PS). The enzymes for the biosynthesis of lipid A are well conserved among Gram-negative bacterial species. The core OS connecting lipid A with O-antigen is divided into inner and outer parts. Five core types, K-12 and R1-R4, are identified in Escherichia coli, with the common inner part composed of Kdo (ketodeoxyoctulosonic acid) and Hep (heptose) residues and the outer part made of various sugar residues. O-antigen is the most variable part used for serotyping of pathogenic Escherichia coli, where about 170 types are known. All three domains are involved in toxicity, pathogenicity, antimicrobial resistance and other activities.

Reactions
  Lipid A disaccharide => 2,3,2'3'-Tetrakis(3-hydroxytetradecanoyl)-D-glucosaminyl-1,6-beta-D-glucosamine 1,4'-bisphosphate. ATP + Lipid A disaccharide <=> ADP + 2,3,2'3'-Tetrakis(3-hydroxytetradecanoyl)-D-glucosaminyl-1,6-beta-D-glucosamine 1,4'-bisphosphate (R04657, EC 2.7.1.130). Catalysed by tetraacyldisaccharide 4'-kinase: lpxK (ACJ3XI_08200).
